Acetoin degradation in Amycolatopsis sulphurea

Class: Ketone degradation. Proteins placed by automatic annotation (unreviewed entries).

Other members. Genes: ATK36_1329 (A0A2A9F6C8)
